# Riboflavin metabolism - Chryseobacterium chendengshani
KEGG pathway cchn00740
Organism: Chryseobacterium chendengshani (Prokaryotes > Bacteria > Bacteroidota > Chryseobacterium)
Derived from the reference map by orthology, which does not show that the pathway is active here.
Only part of this genome's gene assignments is listed here.
Class: Metabolism > Metabolism of cofactors and vitamins

[Reactions]
* GTP => 2,5-Diamino-6-(5-phospho-D-ribosylamino)pyrimidin-4(3H)-one. GTP + 4 H2O <=> Formate + 2,5-Diamino-6-(5-phospho-D-ribosylamino)pyrimidin-4(3H)-one + 2 Orthophosphate (R00425, EC 3.5.4.25). Catalysed by 3,4-dihydroxy 2-butanone 4-phosphate synthase / GTP cyclohydrolase II: ribB (K0U91_09655).
* D-Ribulose 5-phosphate => L-3,4-Dihydroxybutan-2-one 4-phosphate. D-Ribulose 5-phosphate <=> L-3,4-Dihydroxybutan-2-one 4-phosphate + Formate (R07281, EC 4.1.99.12). Catalysed by 3,4-dihydroxy 2-butanone 4-phosphate synthase / GTP cyclohydrolase II: ribB.
